Pathway: O-Antigen nucleotide sugar biosynthesis - Elizabethkingia bruuniana
KEGG pathway egm00541
Organism: Elizabethkingia bruuniana (Prokaryotes > Bacteria > Bacteroidota > Elizabethkingia)
The steps and any description are KEGG's general ones. This genome's genes are matched to them by orthology.
Class: Metabolism > Glycan biosynthesis and metabolism

dTDP-L-Rha biosynthesis, Glc-1P => dTDP-L-Rha (module M00793, complete in this genome)
Step 1: D-Glucose 1-phosphate => dTDP-glucose. dTTP + D-Glucose 1-phosphate <=> Diphosphate + dTDP-glucose (R02328, EC 2.7.7.24). Catalysed by glucose-1-phosphate thymidylyltransferase: AYC65_00870.
Step 2: dTDP-glucose => dTDP-4-oxo-6-deoxy-D-glucose. dTDP-glucose <=> dTDP-4-oxo-6-deoxy-D-glucose + H2O (R06513, EC 4.2.1.46). Catalysed by dTDP-glucose 4,6-dehydratase: AYC65_00865.
Step 3: dTDP-4-oxo-6-deoxy-D-glucose <=> dTDP-4-dehydro-beta-L-rhamnose (R06514, EC 5.1.3.13). Catalysed by dTDP-4-dehydrorhamnose 3,5-epimerase: AYC65_00860.
Step 4: dTDP-4-dehydro-beta-L-rhamnose => dTDP-L-rhamnose. dTDP-L-rhamnose + NADP+ <=> dTDP-4-dehydro-beta-L-rhamnose + NADPH + H+ (R02777, EC 1.1.1.133). Catalysed by dTDP-4-dehydrorhamnose reductase: AYC65_18120, AYC65_16225.

GDP-L-Fuc biosynthesis, GDP-Man => GDP-L-Fuc (module M01016, complete in this genome)
Step 1: GDP-mannose => GDP-4-dehydro-6-deoxy-D-mannose. GDP-mannose <=> GDP-4-dehydro-6-deoxy-D-mannose + H2O (R00888, EC 4.2.1.47). Catalysed by GDPmannose 4,6-dehydratase: AYC65_00640, AYC65_00805.
Step 2: GDP-4-dehydro-6-deoxy-D-mannose => GDP-L-fucose. GDP-L-fucose + NADP+ <=> GDP-4-dehydro-6-deoxy-D-mannose + NADPH + H+ (R05692, EC 1.1.1.271). Catalysed by GDP-L-fucose synthase: AYC65_00810, AYC65_00635.

UDP-GalNAcA biosynthesis, UDP-GlcNAc => UDP-GalNAcA (module M01036, partly present)
Step 1: UDP-N-acetyl-alpha-D-glucosamine => UDP-N-acetyl-2-amino-2-deoxy-D-glucuronate. UDP-N-acetyl-alpha-D-glucosamine + 2 NAD+ + H2O <=> UDP-N-acetyl-2-amino-2-deoxy-D-glucuronate + 2 NADH + 2 H+ (R00421, EC 1.1.1.136). Catalysed by UDP-N-acetyl-D-glucosamine/UDP-N-acetyl-D-galactosamine dehydrogenase: AYC65_02415.
Step 2: UDP-N-acetyl-2-amino-2-deoxy-D-glucuronate <=> UDP-N-acetyl-D-galactosaminuronic acid. Reaction R08706. No gene is listed for this step.
Step 3: From the substrate of step 1: UDP-N-acetyl-alpha-D-glucosamine => UDP-N-acetyl-D-galactosamine. Reaction R00418. No gene is listed for this step.
Step 4: UDP-N-acetyl-D-galactosamine => UDP-N-acetyl-D-galactosaminuronic acid. UDP-N-acetyl-D-galactosamine + 2 NAD+ + H2O <=> UDP-N-acetyl-D-galactosaminuronic acid + 2 NADH + 2 H+ (R06894, EC 1.1.1.-). Catalysed by UDP-N-acetyl-D-glucosamine/UDP-N-acetyl-D-galactosamine dehydrogenase: AYC65_02415.

Further reactions
* UDP-glucose => UDP-glucuronate. UDP-glucose + H2O + 2 NAD+ <=> UDP-glucuronate + 2 NADH + 2 H+ (R00286, EC 1.1.1.22). Catalysed by UDPglucose 6-dehydrogenase: AYC65_18945.
* UDP-2-acetamido-2-deoxy-alpha-D-ribo-hex-3-uluronate => UDP-2-acetamido-3-amino-2,3-dideoxy-alpha-D-glucuronate. UDP-2-acetamido-2-deoxy-alpha-D-ribo-hex-3-uluronate + L-Glutamate <=> UDP-2-acetamido-3-amino-2,3-dideoxy-alpha-D-glucuronate + 2-Oxoglutarate (R10141, EC 2.6.1.98). Catalysed by UDP-2-acetamido-2-deoxy-ribo-hexuluronate aminotransferase: AYC65_08265.
* dTDP-4-oxo-6-deoxy-D-glucose => dTDP-4-amino-4,6-dideoxy-D-galactose. dTDP-4-amino-4,6-dideoxy-D-galactose + 2-Oxoglutarate <=> dTDP-4-oxo-6-deoxy-D-glucose + L-Glutamate (R04438, EC 2.6.1.59). Catalysed by dTDP-4-amino-4,6-dideoxygalactose transaminase: AYC65_00670.
* D-Mannose 1-phosphate <=> GDP-mannose. GTP + D-Mannose 1-phosphate <=> Diphosphate + GDP-mannose (R00885, EC 2.7.7.13). Catalysed by mannose-1-phosphate guanylyltransferase: AYC65_16560, AYC65_00800.

Other genes on the map
* AYC65_08260: UDP-glucose 4-epimerase [K01784; EC 5.1.3.2]
* AYC65_17115: epimerase [K08679; EC 5.1.3.6]
* AYC65_15140: phosphoheptose isomerase [K01809; EC 5.3.1.8]
* AYC65_17355: phosphoglucosamine mutase [K01840; EC 5.4.2.8]

Modules complete in this genome
* CMP-KDO biosynthesis, ribulose-5P => CMP-KDO (M00063)
* dTDP-L-Rha biosynthesis, Glc-1P => dTDP-L-Rha (M00793)
* GDP-L-Fuc biosynthesis, GDP-Man => GDP-L-Fuc (M01016)
